One subsystem of KBase model GCF_001652565.1, a genome-scale metabolic model of Shinella sp. HZN7: 25 reactions and 44 genes.
The model file names no subsystems; reactions are grouped by the subsystem or pathway that their identifiers have in BiGG, VMH, KEGG or MetaCyc, so a group may be only a fragment of its pathway.

1. Propanoyl-CoA:carbon-dioxide ligase (ADP-forming), EC 6.4.1.3
   ATP + Propionyl-CoA + H2CO3 => ADP + Phosphate + H+ + D-methylmalonyl-CoA  (cytosol)
   Genes: shn_RS26790 or shn_RS26800

2. Methylmalonyl-CoA epimerase, EC 5.1.99.1
   L-methylmalonyl-CoA <=> D-methylmalonyl-CoA  (cytosol)
   Genes: shn_RS26780

3. (2S,3S)-3-hydroxy-2-methylbutanoyl-CoA:NAD+ oxidoreductase, EC 1.1.1.178, 1.1.1.35
   NAD + 2-methyl-3-hydroxy-butyryl-CoA <=> NADH + H+ + 2-Methylacetoacetyl-CoA  (cytosol)
   Genes: shn_RS00690 and shn_RS12095 and shn_RS16000 and shn_RS32545

4. acetyl-CoA:propanoyl-CoA 2-C-acetyltransferase, EC 2.3.1.16, 2.3.1.9
   Acetyl-CoA + Propionyl-CoA <=> CoA + 2-Methylacetoacetyl-CoA  (cytosol)
   Genes: shn_RS16095 and shn_RS04140 and shn_RS00695 and shn_RS32710 and shn_RS20360

5. 2-methylpropanoyl-CoA:enzyme N6-(dihydrolipoyl)lysine S-(2-methylpropanoyl)transferase, EC 2.3.1.168
   Dihydrolipoamide + Isobutyryl-CoA <=> CoA + S-(2-Methylpropionyl)-dihydrolipoamide  (cytosol)
   Genes: shn_RS32510 and shn_RS22405

6. rxn07431, EC 1.2.4.4
   Lipoamide + 2-Methyl-1-hydroxypropyl-TPP <=> TPP + S-(2-Methylpropionyl)-dihydrolipoamide  (cytosol)
   Genes: shn_RS32490 and shn_RS32910 and shn_RS32695 and shn_RS32700

7. rxn07434, EC 1.2.4.4
   TPP + H+ + 3MOP => CO2 + 2-Methyl-1-hydroxybutyl-TPP  (cytosol)
   Genes: shn_RS32490 and shn_RS32910 and shn_RS32695 and shn_RS32700

8. rxn07435, EC 1.2.4.4
   Lipoamide + 2-Methyl-1-hydroxybutyl-TPP <=> TPP + S-(2-Methylbutanoyl)-dihydrolipoamide-E  (cytosol)
   Genes: shn_RS32490 and shn_RS32910 and shn_RS32695 and shn_RS32700

9. rxn07433, EC 1.2.4.4
   Lipoamide + 3-Methyl-1-hydroxybutyl-TPP <=> TPP + S-(3-Methylbutanoyl)-dihydrolipoamide-E  (cytosol)
   Genes: shn_RS32490 and shn_RS32910 and shn_RS32695 and shn_RS32700

10. rxn07430, EC 1.2.4.4
   TPP + H+ + 3-Methyl-2-oxobutanoate => CO2 + 2-Methyl-1-hydroxypropyl-TPP  (cytosol)
   Genes: shn_RS32490 and shn_RS32910 and shn_RS32695 and shn_RS32700

11. rxn07432, EC 1.2.4.4
   TPP + H+ + 4MOP <=> CO2 + 3-Methyl-1-hydroxybutyl-TPP  (cytosol)
   Genes: shn_RS32490 and shn_RS32910 and shn_RS32695 and shn_RS32700

12. 3-methylbutanoyl-CoA:enzyme N6-(dihydrolipoyl)lysine S-(3-methylbutanoyl)transferase, EC 2.3.1.168
   Dihydrolipoamide + Isovaleryl-CoA <=> CoA + S-(3-Methylbutanoyl)-dihydrolipoamide-E  (cytosol)
   Genes: shn_RS32510 and shn_RS22405

13. (S)-2-methylbutanoyl-CoA:enzyme N6-(dihydrolipoyl)lysine S-(2-methylbutanoyl)transferase, EC 2.3.1.168
   Dihydrolipoamide + 2-Methylbutyryl-CoA <=> CoA + S-(2-Methylbutanoyl)-dihydrolipoamide-E  (cytosol)
   Genes: shn_RS32510 and shn_RS22405

14. (S)-3-Hydroxy-3-methylglutaryl-CoA hydro-lyase (trans-3-methylglutaconyl-CoA-forming), EC 4.2.1.18
   HMG-CoA <=> H2O + 3-Methylglutaconyl-CoA  (cytosol)
   Genes: shn_RS01110

15. 3-Methylcrotonoyl-CoA:carbon-dioxide ligase (ADP-forming), EC 6.4.1.4
   ATP + H2CO3 + Dimethylacryloyl-CoA <=> ADP + Phosphate + H+ + 3-Methylglutaconyl-CoA  (cytosol)
   Genes: shn_RS01100 or shn_RS01090

16. L-Isoleucine:2-oxoglutarate aminotransferase, EC 2.6.1.42
   2-Oxoglutarate + L-Isoleucine <=> L-Glutamate + 3MOP  (cytosol)
   Genes: shn_RS32475 and shn_RS12455 and shn_RS12755

17. L-Valine:2-oxoglutarate aminotransferase, EC 2.6.1.42, 2.6.1.6
   2-Oxoglutarate + L-Valine <=> L-Glutamate + 3-Methyl-2-oxobutanoate  (cytosol)
   Genes: shn_RS32475 and shn_RS12455 and shn_RS12755

18. L-Leucine:2-oxoglutarate aminotransferase, EC 2.6.1.42, 2.6.1.6, 2.6.1.67
   2-Oxoglutarate + L-Leucine <=> L-Glutamate + 4MOP  (cytosol)
   Genes: shn_RS32475 and shn_RS12455 and shn_RS12755

19. (S)-3-Hydroxyisobutyryl-CoA hydro-lyase, EC 4.2.1.17
   H2O + Methacrylyl-CoA <=> (S)-3-Hydroxyisobutyryl-CoA  (cytosol)
   Genes: shn_RS02730 and shn_RS32670 and shn_RS32915 and shn_RS06795 and shn_RS22395 and shn_RS24240 and shn_RS04045 and shn_RS32545 and shn_RS12095 and shn_RS16000 and shn_RS02720

20. (S)-3-Hydroxyisobutyryl-CoA hydrolase, EC 3.1.2.4
   H2O + (S)-3-Hydroxyisobutyryl-CoA => CoA + H+ + 3-Hydroxyisobutyrate  (cytosol)
   Genes: shn_RS32680

21. (2S,3S)-3-Hydroxy-2-methylbutanoyl-CoA hydro-liase, EC 4.2.1.17
   2-methyl-3-hydroxy-butyryl-CoA <=> H2O + Tiglyl-CoA  (cytosol)
   Genes: (shn_RS02730 and shn_RS32670 and shn_RS32915 and shn_RS06795 and shn_RS24240 and shn_RS22395 and shn_RS04045 and shn_RS32545 and shn_RS12095 and shn_RS16000 and shn_RS02720) or shn_RS00690

22. Branched-chain acyl-CoA dehydrogenase, EC 1.3.99.12
   FADH2 + Tiglyl-CoA => FAD + H+ + 2-Methylbutyryl-CoA  (cytosol)
   Genes: shn_RS32925 and shn_RS33395

23. 3-Methylbutanoyl-CoA:(acceptor) 2,3-oxidoreductase, EC 1.3.8.4, 1.3.99.10, 1.3.99.3
   FADH2 + Dimethylacryloyl-CoA => FAD + H+ + Isovaleryl-CoA  (cytosol)
   Genes: shn_RS01085

24. L-Alanine:3-oxopropanoate aminotransferase, EC 2.6.1.18
   L-Alanine + 3-Oxo-2-methylpropanoate <=> Pyruvate + L-3-Amino-isobutyrate  (cytosol)
   Genes: shn_RS28155 and shn_RS02765 and shn_RS02095 and shn_RS05705 and shn_RS28150 and shn_RS26215 and shn_RS13250

25. (R)-Methylmalonyl-CoA CoA-carbonylmutase, EC 5.4.99.2
   L-methylmalonyl-CoA <=> Succinyl-CoA  (cytosol)
   Genes: shn_RS26785

Subsystem: Valine, leucine and isoleucine degradation